Coenzyme A biosynthesis in Mycobacteroides stephanolepidis

Class: Cofactor biosynthesis. Proteins placed by automatic annotation (unreviewed entries).

Sub-pathway: CoA from (R)-pantothenate
Step 1 of 5: pantothenate kinase (EC 2.7.1.33). Genes: coaX (MSTE_00491, A0A1Z4ESC3), coaA (MSTE_01202, A0A1Z4EUB8)
  (R)-pantothenate + ATP = (R)-4'-phosphopantothenate + ADP + H(+) [RHEA:16373]
Step 3 of 5: phosphopantothenoylcysteine decarboxylase (EC 4.1.1.36); phosphopantothenate--cysteine ligase (CTP) (EC 6.3.2.5). Genes: coaBC (MSTE_02769, A0A1Z4EYQ2)
  N-[(R)-4-phosphopantothenoyl]-L-cysteine + H(+) = (R)-4'-phosphopantetheine + CO2 [RHEA:16793]
  (R)-4'-phosphopantothenate + L-cysteine + CTP = N-[(R)-4-phosphopantothenoyl]-L-cysteine + CMP + diphosphate + H(+) [RHEA:19397]
Step 4 of 5: pantetheine-phosphate adenylyltransferase (EC 2.7.7.3). Genes: coaD (MSTE_03237, A0A1Z4F052)
  (R)-4'-phosphopantetheine + ATP + H(+) = 3'-dephospho-CoA + diphosphate [RHEA:19801]
Step 5 of 5: dephospho-CoA kinase (EC 2.7.1.24). Genes: coaE (MSTE_02233, A0A1Z4EX78)
  3'-dephospho-CoA + ATP = ADP + CoA + H(+) [RHEA:18245]
